Pathway: Polyketide sugar unit biosynthesis - Phytobacter diazotrophicus
KEGG pathway pdz00523
Organism: Phytobacter diazotrophicus (Prokaryotes > Bacteria > Enterobacteria > Phytobacter)
Projected from a reference pathway through KEGG orthologs, so not all of it need apply to this organism.
Class: Metabolism > Metabolism of terpenoids and polyketides

[dTDP-L-Rha biosynthesis, Glc-1P => dTDP-L-Rha (module M00793, complete in this genome)]
1. D-Glucose 1-phosphate => dTDP-glucose. dTTP + D-Glucose 1-phosphate <=> Diphosphate + dTDP-glucose (R02328, EC 2.7.7.24). Catalysed by glucose-1-phosphate thymidylyltransferase: rfbA (HHA33_11020).
2. dTDP-glucose => dTDP-4-oxo-6-deoxy-D-glucose. dTDP-glucose <=> dTDP-4-oxo-6-deoxy-D-glucose + H2O (R06513, EC 4.2.1.46). Catalysed by dTDP-glucose 4,6-dehydratase: rfbB (HHA33_11015).
3. dTDP-4-oxo-6-deoxy-D-glucose <=> dTDP-4-dehydro-beta-L-rhamnose (R06514, EC 5.1.3.13). Catalysed by dTDP-4-dehydrorhamnose 3,5-epimerase: rfbC (HHA33_11035).
4. dTDP-4-dehydro-beta-L-rhamnose => dTDP-L-rhamnose. dTDP-L-rhamnose + NADP+ <=> dTDP-4-dehydro-beta-L-rhamnose + NADPH + H+ (R02777, EC 1.1.1.133). Catalysed by dTDP-4-dehydrorhamnose reductase: rfbD (HHA33_11025).

[Modules complete in this genome]
  dTDP-L-Rha biosynthesis, Glc-1P => dTDP-L-Rha (M00793)
